Chryseobacterium nakagawai NCTC13529

Carbohydrate-active enzymes of this genome, by CAZy family (locus or protein name [GenBank protein]).
Taxonomy ID: 1241982
Lineage: cellular organisms; Bacteria; Pseudomonadati; FCB group; Bacteroidota/Chlorobiota group; Bacteroidota; Flavobacteriia; Flavobacteriales; Weeksellaceae; Chryseobacterium group; Chryseobacterium
Glycoside Hydrolases (GH) in 47 proteins; GlycosylTransferases (GT) in 59 proteins; Polysaccharide Lyases (PL) in 1 proteins; Carbohydrate Esterases (CE) in 4 proteins; Carbohydrate-Binding Modules (CBM) in 8 proteins

GH2 (1): NCTC13529_01980 (EbgA) [VEH19899.1]
GH3 (4): NCTC13529_00759 (YbbD) [VEH18726.1]; NCTC13529_02536 (Bglx_1) [VEH20449.1]; NCTC13529_03513 (Bglx_2) [VEH21415.1]; NCTC13529_03820 (BglB) [VEH21719.1]
GH5+CBM6 (1): NCTC13529_03476 [VEH21378.1]
GH13 (4): NCTC13529_02114 [VEH20033.1]; NCTC13529_04436 (Amys_1) [VEH22325.1]; NCTC13529_04105 (AmyB) [VEH22000.1]; NCTC13529_04746 (Amys_2) [VEH22631.1]
GH16 (1): NCTC13529_02537 (BglA) [VEH20450.1]
GH18 (2): NCTC13529_00434 [VEH18418.1]; NCTC13529_00433 [VEH18417.1]
GH18+CE4+GT2 (1): NCTC13529_01426 (Pgac_2) [VEH19348.1]
GH19 (5): NCTC13529_01463 [VEH19385.1]; NCTC13529_01831 [VEH19751.1]; NCTC13529_02014 [VEH19933.1]; NCTC13529_01745 (fragment) [VEH19666.1]; NCTC13529_00939 [VEH18900.1]
GH20 (1): NCTC13529_01965 [VEH19884.1]
GH23 (1): NCTC13529_01276 (MltD) [VEH19215.1]
GH24 (1): NCTC13529_04801 [VEH22677.1]
GH25 (1): NCTC13529_04537 (AcM) [VEH22425.1]
GH29 (1): NCTC13529_02486 [VEH20399.1]
GH30 (2): NCTC13529_02535 (XynC) [VEH20448.1]; NCTC13529_02538 [VEH20451.1]
GH37 (1): NCTC13529_04493 (TreA) [VEH22382.1]
GH43+CBM32 (1): NCTC13529_00695 [VEH18673.1]
GH73+CBM50+CBM50 (1): NCTC13529_04118 (LytG) [VEH22013.1]
GH92 (3): NCTC13529_00770 [VEH18737.1]; NCTC13529_00431 [VEH18415.1]; NCTC13529_00436 [VEH18420.1]
GH97 (1): NCTC13529_02106 [VEH20025.1]
GH99 (1): NCTC13529_04913 [VEH22787.1]
GH109 (1): NCTC13529_03800 (NagA) [VEH21699.1]
GH125 (1): NCTC13529_00432 [VEH18416.1]
GH130 (3): NCTC13529_01610 [VEH19532.1]; NCTC13529_00430 [VEH18414.1]; NCTC13529_01590 [VEH19512.1]
GH144 (1): NCTC13529_03515 [VEH21417.1]
GH171 (1): NCTC13529_04082 [VEH21977.1]
GHnc (3): NCTC13529_00719 [VEH18697.1]; NCTC13529_01075 [VEH19019.1]; NCTC13529_00279 [VEH18263.1]
GT1 (1): NCTC13529_00709 [VEH18687.1]
GT1+GT1 (1): NCTC13529_03851 (OleD) [VEH21750.1]
GT2 (25): NCTC13529_00527 (Wbbl_1) [VEH18511.1]; NCTC13529_00524 (Hyad_2) [VEH18508.1]; NCTC13529_00534 [VEH18518.1]; NCTC13529_01340 (Pgac_1) [VEH19267.1]; NCTC13529_01895 (Hyad_4) [VEH19814.1]; NCTC13529_02695 (Hyad_5) [VEH20607.1]; NCTC13529_00523 (Hyad_1) [VEH18507.1]; NCTC13529_04289 (Wbbl_5) [VEH22182.1]; NCTC13529_03099 (Wbbl_4) [VEH21009.1]; NCTC13529_02711 (YfdH) [VEH20622.1]; NCTC13529_03018 (Arnc_2) [VEH20928.1]; NCTC13529_01188 (Wbbl_3) [VEH19128.1]; NCTC13529_00532 (Wbbl_2) [VEH18516.1]; NCTC13529_00543 (Kfoc_2) [VEH18527.1]; NCTC13529_00525 (Hyad_3) [VEH18509.1]; NCTC13529_02290 (SunS) [VEH20205.1]; NCTC13529_00205 [VEH18191.1]; NCTC13529_00535 (Speg_1) [VEH18519.1]; NCTC13529_00518 (Kfoc_1) [VEH18502.1]; NCTC13529_00447 (Arnc_1) [VEH18431.1]; NCTC13529_05069 (Hyad_8) [VEH22937.1]; NCTC13529_04978 (Kfoc_3) [VEH22851.1]; NCTC13529_04979 (Hyad_7) [VEH22852.1]; NCTC13529_04947 (Hyad_6) [VEH22820.1]; NCTC13529_05099 (Pgac_3) [VEH22967.1]
GT4 (13): NCTC13529_00517 [VEH18501.1]; NCTC13529_01609 (PimB) [VEH19531.1]; NCTC13529_04285 [VEH22178.1]; NCTC13529_02713 (Msha_1) [VEH20624.1]; NCTC13529_00758 [VEH18725.1]; NCTC13529_01589 (CotsA) [VEH19511.1]; NCTC13529_00513 (RfaG) [VEH18497.1]; NCTC13529_04280 [VEH22173.1]; NCTC13529_00202 [VEH18188.1]; NCTC13529_04290 (PimA) [VEH22183.1]; NCTC13529_03168 (MfpsA) [VEH21078.1]; NCTC13529_05173 [VEH23039.1]; NCTC13529_04976 (Msha_2) [VEH22849.1]
GT5 (2): NCTC13529_03106 (GlgA) [VEH21016.1]; NCTC13529_01108 (fragment) [VEH19049.1]
GT14 (1): NCTC13529_01487 [VEH19409.1]
GT19 (1): NCTC13529_04914 (LpxB) [VEH22788.1]
GT28 (1): NCTC13529_00073 (MurG) [VEH18064.1]
GT30 (1): NCTC13529_04949 (WaaA) [VEH22822.1]
GT32 (1): NCTC13529_03408 [VEH21310.1]
GT35 (1): NCTC13529_01095 (MalP) [VEH19039.1]
GT51 (2): NCTC13529_03545 (PbpD) [VEH21447.1]; NCTC13529_00361 (MrcA) [VEH18345.1]
GT89 (1): NCTC13529_02737 [VEH20648.1]
GT119 (2): NCTC13529_00378 (MrdB) [VEH18362.1]; NCTC13529_00072 (FtsW) [VEH18063.1]
GT122 (2): NCTC13529_04287 [VEH22180.1]; NCTC13529_05076 [VEH22944.1]
GTnc (3): NCTC13529_00547 [VEH18531.1]; NCTC13529_00530 [VEH18514.1]; NCTC13529_04029 [VEH21927.1]
PL7 (1): NCTC13529_03137 [VEH21047.1]
CE4 (1): NCTC13529_05094 (Pdaa_2) [VEH22962.1]
CE11 (1): NCTC13529_04262 (LpxC) [VEH22155.1]
CE14 (1): NCTC13529_04935 [VEH22808.1]
CBM20+CBM20+GH77 (1): NCTC13529_00744 (MalQ) [VEH18711.1]
CBM48+GH13 (1): NCTC13529_03107 (GlgB) [VEH21017.1]
CBM50+CBM50+CBM50+CBM50 (1): NCTC13529_00559 [VEH18543.1]
CBM98+CBM48+GH13 (1): NCTC13529_05222 (TreZ) [VEH23087.1]